AGORA2 Bacteroides caccae ERR1022460: Phenylalanine metabolism
Organism: Bacteroides caccae ERR1022460
12 reactions and 12 genes.

reaction | equation | compartment | EC | gene rule | PMID
3-deoxy-D-arabino-heptulosonate 7-phosphate synthetase | D-Erythrose 4-phosphate + H2O + Phosphoenolpyruvate -> 2-Dehydro-3-deoxy-D-arabino-heptonate 7-phosphate + phosphate | cytosol | 4.1.2.15 | unknown genes and ERR1022460.contigs.RAST.CDS.1903 | -
3-dehydroquinate synthase | 2-Dehydro-3-deoxy-D-arabino-heptonate 7-phosphate -> 3-Dehydroquinate + phosphate | cytosol | 4.2.3.4 | ERR1022460.contigs.RAST.CDS.1854 | -
3-dehydroquinate dehydratase, irreversible | 3-Dehydroquinate -> 3-Dehydroshikimate + H2O | cytosol | 4.2.1.10 | ERR1022460.contigs.RAST.CDS.3751 | -
shikimate dehydrogenase | 3-Dehydroshikimate + H+ + NADPH <-> NADP+ + Shikimate | cytosol | 1.1.1.25 | ERR1022460.contigs.RAST.CDS.3573 | -
shikimate kinase | ATP + Shikimate -> ADP + H+ + Shikimate 5-phosphate | cytosol | 2.7.1.71 | ERR1022460.contigs.RAST.CDS.2623 | -
3-phosphoshikimate 1-carboxyvinyltransferase | Phosphoenolpyruvate + Shikimate 5-phosphate <-> 5-O-(1-Carboxyvinyl)-3-phosphoshikimate + phosphate | cytosol | 2.5.1.19 | ERR1022460.contigs.RAST.CDS.2114 | -
chorismate synthase | 5-O-(1-Carboxyvinyl)-3-phosphoshikimate -> chorismate + phosphate | cytosol | 4.2.3.5 | ERR1022460.contigs.RAST.CDS.1583 | -
chorismate mutase | chorismate -> Prephenate | cytosol | 5.4.99.5 | - | -
L-arogenate:2-oxoglutarate aminotransferase | L-Arogenate + Oxaloacetate <-> L-aspartate + Prephenate | cytosol | 2.6.1.57 | ERR1022460.contigs.RAST.CDS.1902 or ERR1022460.contigs.RAST.CDS.2654 | -
prephenate dehydratase | H+ + Prephenate -> CO2 + H2O + keto-phenylpyruvate | cytosol | 4.2.1.51 | ERR1022460.contigs.RAST.CDS.1901 | -
Phenylalanine Transaminase | 2-Oxoglutarate + L-phenylalanine <-> L-glutamate + keto-phenylpyruvate | cytosol | 2.6.1.1, 2.6.1.42, 2.6.1.5, 2.6.1.57, 2.6.1.58, 2.6.1.9 | ERR1022460.contigs.RAST.CDS.1902 or (ERR1022460.contigs.RAST.CDS.4464 and ERR1022460.contigs.RAST.CDS.2654) | -
4-hydroxy-2-oxopentanoate aldolase | 4-Hydroxy-2-oxopentanoate -> Acetaldehyde + Pyruvate | cytosol | 4.1.3.39 | ERR1022460.contigs.RAST.CDS.150 | -